AGORA2 Fusobacterium ulcerans 12 1B: NAD metabolism
Organism: Fusobacterium ulcerans 12 1B
20 reactions and 28 genes.

- L-aspartate + Water + O2 -> Hydrogen peroxide + Ammonium + Oxaloacetate in the cytosol. L-aspartate oxidase (EC 1.4.3.16), encoded by WP_008698068.1 or WP_008696476.1 or HMPREF0402_RS01205 or HMPREF0402_RS13650 or HMPREF0402_RS07355.
- L-aspartate + Fumarate -> proton + Iminoaspartate + Succinate in the cytosol. L-aspartate oxidase (EC 1.4.3.16), no gene assigned.
- Dihydroxyacetone phosphate + Iminoaspartate -> 2 Water + hydrogenphosphate + quinolinate(2-) in the cytosol. quinolinate synthase (EC 4.1.99.-), encoded by 457404.5.244.peg.
- 2 proton + 5-Phospho-alpha-D-ribose 1-diphosphate + quinolinate(2-) -> Carbon dioxide + Nicotinate D-ribonucleotide + Diphosphate in the cytosol. Nicotinate-Nucleotide Diphosphorylase (Carboxylating) (EC 2.4.2.19), encoded by 457404.5.246.peg.
- ATP + proton + Nicotinate D-ribonucleotide -> Deamino-NAD+ + Diphosphate in the cytosol. Nicotinate-Nucleotide Adenylyltransferase (EC 2.7.7.1, 2.7.7.18), encoded by 457404.5.1795_4.peg.
- ATP + Deamino-NAD+ + Ammonium -> AMP + proton + Nicotinamide adenine dinucleotide + Diphosphate in the cytosol. NAD synthase (nh3) (EC 6.3.1.5, 6.3.5.1), encoded by 457404.5.69.peg.
- ATP + Deamino-NAD+ + L-glutamine + Water -> AMP + L-glutamate + proton + Nicotinamide adenine dinucleotide + Diphosphate in the cytosol. NAD Synthase (Glutamine-Hydrolysing) (EC 6.3.5.1), encoded by HMPREF0402_RS14785 or WP_008697042.1.
- 5,6-Dimethylbenzimidazole + Nicotinate D-ribonucleotide -> N1-(5-Phospho-alpha-D-ribosyl)-5,6-dimethylbenzimidazole + proton + Nicotinate in the cytosol. Nicotinate-nucleotide dimethylbenzimidazole phosphoribosyltransferase (EC 2.4.2.21), encoded by HMPREF0402_RS09900 or WP_008697733.1.
- proton + Nicotinate + 5-Phospho-alpha-D-ribose 1-diphosphate -> Nicotinate D-ribonucleotide + Diphosphate in the cytosol. NAPRTase (EC 2.4.2.11), encoded by WP_008697881.1 or HMPREF0402_RS09365.
- Water + Nicotinate D-ribonucleotide -> Nicotinate D-ribonucleoside + hydrogenphosphate in the cytosol. Nicotinate D-Ribonucleotide Phosphohydrolase (EC 3.1.3.-, 3.1.3.5), encoded by HMPREF0402_RS00485.
- proton + Nicotinate + alpha-D-Ribose 1-phosphate <-> Nicotinate D-ribonucleoside + hydrogenphosphate in the cytosol. nucleotide phosphatase (EC 2.4.2.1), encoded by (HMPREF0402_RS11670 or HMPREF0402_RS04945) or WP_008698576.1.
- L-aspartate + O2 -> Hydrogen peroxide + proton + Iminoaspartate in the cytosol. L-aspartate oxidase (EC 1.4.3.16), encoded by 457404.5.1505.peg or 457404.5.245.peg or 457404.5.2786.peg.
- 1-methylnicotinamide + Water + O2 -> N1-Methyl-4-Pyridone-5-Carboxamide + Hydrogen peroxide + proton in the cytosol. Aldehyde:Oxygen Oxidoreductase (EC 1.2.3.1), encoded by WP_008697187.1.
- 1-methylnicotinamide + Water + O2 -> N1-Methyl-2-Pyridone-5-Carboxamide + Hydrogen peroxide + proton in the cytosol. Aldehyde:Oxygen Oxidoreductase (EC 1.2.3.1), encoded by WP_008697187.1.
- ATP + Nicotinamide adenine dinucleotide -> ADP + proton + Nicotinamide adenine dinucleotide phosphate in the cytosol. NAD Kinase (EC 2.7.1.23), encoded by HMPREF0402_RS16215.
- dTTP + Nicotinamide adenine dinucleotide -> dTDP + proton + Nicotinamide adenine dinucleotide phosphate in the cytosol. NAD kinase (dTTP) (EC 2.7.1.23), encoded by HMPREF0402_RS16215.
- ATP + proton + NMN -> Nicotinamide adenine dinucleotide + Diphosphate in the cytosol. nicotinamide-nucleotide adenylyltransferase (EC 2.7.7.1, 2.7.7.18), encoded by HMPREF0402_RS08785.
- ADP + proton + NMN -> ATP + N-Ribosylnicotinamide in the cytosol. NMN phosphatase (EC 3.1.3.2), encoded by HMPREF0402_RS07510.
- hydrogenphosphate + N-Ribosylnicotinamide <-> proton + Nicotinamide + alpha-D-Ribose 1-phosphate in the cytosol. Purine-Nucleoside Phosphorylase (EC 2.4.2.-, 2.4.2.1), encoded by (HMPREF0402_RS11670 or HMPREF0402_RS04945) or WP_008698576.1.
- Water + Nicotinamide -> Nicotinate + Ammonium in the cytosol. nicotinamidase (EC 3.5.1.19), encoded by WP_008695275.1 or HMPREF0402_RS15085.

Genes: WP_008698068.1, WP_008696476.1, HMPREF0402_RS01205, HMPREF0402_RS13650, HMPREF0402_RS07355, 457404.5.1505.peg, 457404.5.245.peg, 457404.5.2786.peg, WP_008697187.1, HMPREF0402_RS16215, 457404.5.69.peg, HMPREF0402_RS14785, WP_008697042.1, WP_008697881.1, HMPREF0402_RS09365, HMPREF0402_RS08785, HMPREF0402_RS07510, WP_008695275.1, HMPREF0402_RS15085, 457404.5.1795_4.peg, HMPREF0402_RS09900, WP_008697733.1, 457404.5.246.peg, HMPREF0402_RS11670, HMPREF0402_RS04945, WP_008698576.1, HMPREF0402_RS00485, 457404.5.244.peg